One subsystem of EMBL GEMs Enterococcus canis NBRC 100695, a genome-scale metabolic model of Enterococcus canis NBRC 100695: 3 reactions and 2 genes.
The model file names no subsystems; reactions are grouped by the subsystem or pathway that their identifiers have in BiGG, VMH, KEGG or MetaCyc, so a group may be only a fragment of its pathway.

- ATP + (R)-Glycerate => 3-Phospho-D-glycerate + ADP + H+ in the cytosol. Glycerate kinase (EC 2.7.1.31), encoded by WP_067392453.1.
- Glyoxylate + H+ + Nicotinamide adenine dinucleotide - reduced => Glycolate + Nicotinamide adenine dinucleotide in the cytosol. Glycolate dehydrogenase (NAD) (EC 1.1.1.79), encoded by WP_067396124.1.
- Glyoxylate + H+ + Nicotinamide adenine dinucleotide phosphate - reduced => Glycolate + Nicotinamide adenine dinucleotide phosphate in the cytosol. Glycolate dehydrogenase (NADP) (EC 1.1.1.79), encoded by WP_067396124.1.

Genes: WP_067392453.1, WP_067396124.1

Subsystem: Glyoxylate Metabolism